UDP-N-acetyl-alpha-D-glucosamine biosynthesis in Roseospira goensis

Class: Nucleotide-sugar biosynthesis. Proteins placed by automatic annotation (unreviewed entries).

Sub-pathway: UDP-N-acetyl-alpha-D-glucosamine from N-acetyl-alpha-D-glucosamine 1-phosphate
Step 1 of 1: UDP-N-acetylglucosamine diphosphorylase (EC 2.7.7.23); glucosamine-1-phosphate N-acetyltransferase (EC 2.3.1.157). Genes: glmU (GGD88_001296, A0A7W6RYP0)
  N-acetyl-alpha-D-glucosamine 1-phosphate + UTP + H(+) = UDP-N-acetyl-alpha-D-glucosamine + diphosphate [RHEA:13509]
  alpha-D-glucosamine 1-phosphate + acetyl-CoA = N-acetyl-alpha-D-glucosamine 1-phosphate + CoA + H(+) [RHEA:13725]
